Pathway: Glycolysis / Gluconeogenesis - Aureibacter tunicatorum
KEGG pathway atk00010
Organism: Aureibacter tunicatorum (Prokaryotes > Bacteria > Bacteroidota > Aureibacter)
The steps and any description are KEGG's general ones. This genome's genes are matched to them by orthology.
Class: Metabolism > Carbohydrate metabolism

Glycolysis is the process of converting glucose into pyruvate and generating small amounts of ATP (energy) and NADH (reducing power). It is a central pathway that produces important precursor metabolites: six-carbon compounds of glucose-6P and fructose-6P and three-carbon compounds of glycerone-P, glyceraldehyde-3P, glycerate-3P, phosphoenolpyruvate, and pyruvate. Acetyl-CoA, another important precursor metabolite, is produced by oxidative decarboxylation of pyruvate. When the enzyme genes of this pathway are examined in completely sequenced genomes, the reaction steps of three-carbon compounds from glycerone-P to pyruvate form a conserved core module, which is found in almost all organisms and which sometimes contains operon structures in bacterial genomes. Gluconeogenesis is a synthesis pathway of glucose from noncarbohydrate precursors. It is essentially a reversal of glycolysis with minor variations of alternative paths.

Glycolysis (Embden-Meyerhof pathway), glucose => pyruvate (module M00001, complete in this genome):
1. alpha-D-Glucose => alpha-D-Glucose 6-phosphate. ATP + alpha-D-Glucose <=> ADP + alpha-D-Glucose 6-phosphate (R01786, EC 2.7.1.2). Catalysed by glucokinase: AUTU_29400, glcK (AUTU_37620).
2. alpha-D-Glucose 6-phosphate <=> D-Fructose 6-phosphate (R13199, EC 5.3.1.9). Catalysed by glucose-6-phosphate isomerase: pgi (AUTU_15420).
3. D-Fructose 6-phosphate => D-Fructose 1,6-bisphosphate. ATP + D-Fructose 6-phosphate <=> ADP + D-Fructose 1,6-bisphosphate (R00756, EC 2.7.1.11). Catalysed by 6-phosphofructokinase 1: pfkA2 (AUTU_18520); ATP-dependent phosphofructokinase / diphosphate-dependent phosphofructokinase: pfp (AUTU_18020).
4. D-Fructose 1,6-bisphosphate <=> Glycerone phosphate + D-Glyceraldehyde 3-phosphate (R01068, EC 4.1.2.13). Catalysed by fructose-bisphosphate aldolase, class II: AUTU_15460.
5. Glycerone phosphate <=> D-Glyceraldehyde 3-phosphate. D-Glyceraldehyde 3-phosphate <=> Glycerone phosphate (R01015, EC 5.3.1.1). Catalysed by triosephosphate isomerase (TIM): tpiA (AUTU_01330).
6. D-Glyceraldehyde 3-phosphate <=> 3-Phospho-D-glyceroyl phosphate. D-Glyceraldehyde 3-phosphate + Orthophosphate + NAD+ <=> 3-Phospho-D-glyceroyl phosphate + NADH + H+ (R01061, EC 1.2.1.12). Catalysed by glyceraldehyde 3-phosphate dehydrogenase (phosphorylating): AUTU_15570.
7. 3-Phospho-D-glyceroyl phosphate <=> 3-Phospho-D-glycerate. ATP + 3-Phospho-D-glycerate <=> ADP + 3-Phospho-D-glyceroyl phosphate (R01512, EC 2.7.2.3). Catalysed by phosphoglycerate kinase: pgk (AUTU_18780).
8. 3-Phospho-D-glycerate <=> 2-Phospho-D-glycerate. 2-Phospho-D-glycerate <=> 3-Phospho-D-glycerate (R01518, EC 5.4.2.11, 5.4.2.12). Catalysed by 2,3-bisphosphoglycerate-dependent phosphoglycerate mutase: gpmA (AUTU_22930); 2,3-bisphosphoglycerate-independent phosphoglycerate mutase: gpmI (AUTU_36370).
9. 2-Phospho-D-glycerate <=> Phosphoenolpyruvate. 2-Phospho-D-glycerate <=> Phosphoenolpyruvate + H2O (R00658, EC 4.2.1.11). Catalysed by enolase 1/2/3: eno_1 (AUTU_05070), eno_2 (AUTU_05600).
10. Phosphoenolpyruvate => Pyruvate. ATP + Pyruvate <=> ADP + Phosphoenolpyruvate (R00200, EC 2.7.1.40). Catalysed by pyruvate kinase: pykA (AUTU_06500), AUTU_11320, AUTU_23710.

Gluconeogenesis, oxaloacetate => fructose-6P (module M00003, complete in this genome):
1. Oxaloacetate => Phosphoenolpyruvate. ATP + Oxaloacetate <=> ADP + Phosphoenolpyruvate + CO2 (R00341, EC 4.1.1.49). Catalysed by phosphoenolpyruvate carboxykinase (ATP): pckA2 (AUTU_21500).
2. Phosphoenolpyruvate <=> 2-Phospho-D-glycerate. Reaction R00658 (eno_1, eno_2), as in step 9 of module M00001.
3. 2-Phospho-D-glycerate <=> 3-Phospho-D-glycerate. Reaction R01518 (gpmA, gpmI), as in step 8 of module M00001.
4. 3-Phospho-D-glycerate <=> 3-Phospho-D-glyceroyl phosphate. Reaction R01512 (pgk), as in step 7 of module M00001.
5. 3-Phospho-D-glyceroyl phosphate <=> D-Glyceraldehyde 3-phosphate. Reaction R01061 (AUTU_15570), as in step 6 of module M00001.
6. D-Glyceraldehyde 3-phosphate <=> Glycerone phosphate. Reaction R01015 (tpiA), as in step 5 of module M00001.
7. Glycerone phosphate + D-Glyceraldehyde 3-phosphate <=> D-Fructose 1,6-bisphosphate. Reaction R01068 (AUTU_15460), as in step 4 of module M00001.
8. D-Fructose 1,6-bisphosphate => D-Fructose 6-phosphate. D-Fructose 1,6-bisphosphate + H2O <=> D-Fructose 6-phosphate + Orthophosphate (R00762, EC 3.1.3.11). Catalysed by fructose-1,6-bisphosphatase I: fbp (AUTU_12990).

Pyruvate oxidation, pyruvate => acetyl-CoA (module M00307, complete in this genome):
1. Pyruvate + Thiamin diphosphate => 2-(alpha-Hydroxyethyl)thiamine diphosphate. Pyruvate + Thiamin diphosphate <=> 2-(alpha-Hydroxyethyl)thiamine diphosphate + CO2 (R00014, EC 1.2.4.1). Catalysed by pyruvate dehydrogenase E1 component subunit alpha: pdhA (AUTU_37900); pyruvate dehydrogenase E1 component subunit beta: pdhB (AUTU_06960).
2. 2-(alpha-Hydroxyethyl)thiamine diphosphate + Enzyme N6-(lipoyl)lysine <=> [Dihydrolipoyllysine-residue acetyltransferase] S-acetyldihydrolipoyllysine + Thiamin diphosphate (R03270, EC 1.2.4.1). Catalysed by pyruvate dehydrogenase E1 component subunit alpha: pdhA; pyruvate dehydrogenase E1 component subunit beta: pdhB.
3. [Dihydrolipoyllysine-residue acetyltransferase] S-acetyldihydrolipoyllysine <=> Acetyl-CoA + Enzyme N6-(dihydrolipoyl)lysine. Acetyl-CoA + Enzyme N6-(dihydrolipoyl)lysine <=> CoA + [Dihydrolipoyllysine-residue acetyltransferase] S-acetyldihydrolipoyllysine (R02569, EC 2.3.1.12). Catalysed by pyruvate dehydrogenase E2 component (dihydrolipoyllysine-residue acetyltransferase): pdhC (AUTU_18730).
  Alternative to steps 1-3: Pyruvate => Acetyl-CoA. Pyruvate + CoA + NAD+ <=> Acetyl-CoA + CO2 + NADH + H+ (R00209, EC 1.2.1.104). Catalysed by pyruvate dehydrogenase E1 component subunit alpha: pdhA; pyruvate dehydrogenase E1 component subunit beta: pdhB; dihydrolipoyl dehydrogenase: lpdA2 (AUTU_35720), lpdA1 (AUTU_38590); pyruvate dehydrogenase E2 component (dihydrolipoyllysine-residue acetyltransferase): pdhC.
4. Enzyme N6-(dihydrolipoyl)lysine <=> Enzyme N6-(lipoyl)lysine. Enzyme N6-(dihydrolipoyl)lysine + NAD+ <=> Enzyme N6-(lipoyl)lysine + NADH + H+ (R07618, EC 1.8.1.4). Catalysed by dihydrolipoyl dehydrogenase: lpdA2, lpdA1.

Further reactions:
  alpha-D-Glucose <=> beta-D-Glucose (R01602, EC 5.1.3.3). Catalysed by aldose 1-epimerase: AUTU_33080, galM (AUTU_40670).
  beta-D-Glucose => beta-D-Glucose 6-phosphate. ATP + beta-D-Glucose <=> ADP + beta-D-Glucose 6-phosphate (R01600, EC 2.7.1.2). Catalysed by glucokinase: AUTU_29400, glcK.
  alpha-D-Glucose 6-phosphate <=> beta-D-Glucose 6-phosphate (R02739, EC 5.3.1.9). Catalysed by glucose-6-phosphate isomerase: pgi.
  alpha-D-Glucose 6-phosphate <=> beta-D-Fructose 6-phosphate (R02740, EC 5.3.1.9). Catalysed by glucose-6-phosphate isomerase: pgi.
  D-Fructose 6-phosphate <=> D-Fructose 1,6-bisphosphate. Diphosphate + D-Fructose 6-phosphate <=> Orthophosphate + D-Fructose 1,6-bisphosphate (R00764, EC 2.7.1.90). Catalysed by ATP-dependent phosphofructokinase / diphosphate-dependent phosphofructokinase: pfp.
  Acetate => Acetyl-CoA. ATP + Acetate + CoA <=> AMP + Diphosphate + Acetyl-CoA (R00235, EC 6.2.1.1). Catalysed by acetyl-CoA synthetase: acsA (AUTU_47930).
  Ethanol <=> Acetaldehyde. Ethanol + NADP+ <=> Acetaldehyde + NADPH + H+ (R00746, EC 1.1.1.2). Catalysed by alcohol dehydrogenase (NADP+): AUTU_09400.
  Ethanol <=> Acetaldehyde. Ethanol + NAD+ <=> Acetaldehyde + NADH + H+ (R00754, EC 1.1.1.1). Catalysed by alcohol dehydrogenase: adh2 (AUTU_01080).
  D-Glucose 1-phosphate => alpha-D-Glucose. D-Glucose 1-phosphate + H2O <=> alpha-D-Glucose + Orthophosphate (R00947, EC 3.1.3.10). Catalysed by glucose-1-phosphatase: ybbC (AUTU_17480).
  D-Glucose 1-phosphate <=> alpha-D-Glucose 6-phosphate (R00959, EC 5.4.2.2). Catalysed by phosphoglucomutase: AUTU_15190.

Compounds on the reference map, across all species:
Pyruvate; Acetyl-CoA; D-Glucose; Acetate; Oxaloacetate; Thiamin diphosphate; Phosphoenolpyruvate; Acetaldehyde; D-Fructose 6-phosphate; D-Glucose 1-phosphate; Glycerone phosphate; D-Glyceraldehyde 3-phosphate; (S)-Lactate; 3-Phospho-D-glycerate; beta-D-Glucose; 3-Phospho-D-glyceroyl phosphate; alpha-D-Glucose; D-Fructose 1,6-bisphosphate; Ethanol; 2-Phospho-D-glycerate; alpha-D-Glucose 6-phosphate; 2,3-Bisphospho-D-glycerate; beta-D-Glucose 6-phosphate; Salicin; 2-(alpha-Hydroxyethyl)thiamine diphosphate; Arbutin; Arbutin 6-phosphate; Salicin 6-phosphate; Enzyme N6-(lipoyl)lysine; Enzyme N6-(dihydrolipoyl)lysine; [Dihydrolipoyllysine-residue acetyltransferase] S-acetyldihydrolipoyllysine

Modules complete in this genome:
  Glycolysis, core module involving three-carbon compounds (M00002)
  Gluconeogenesis, oxaloacetate => fructose-6P (M00003)
  Glycolysis (Embden-Meyerhof pathway), glucose => pyruvate (M00001)
  Pyruvate oxidation, pyruvate => acetyl-CoA (M00307)

Related pathways:
  Citrate cycle (TCA cycle); Pentose phosphate pathway; Starch and sucrose metabolism; Pyruvate metabolism; Propanoate metabolism; Carbon fixation by Calvin cycle
